Erythritol degradation in Algimonas arctica

Class: Carbohydrate metabolism. Proteins placed by automatic annotation (unreviewed entries).

Member: L-erythrulose-1-phosphate isomerase (EC 5.3.1.33). Genes: tpiA (GCM10009069_03430, A0A8J3G1A9)
  L-erythrulose 1-phosphate = D-erythrulose 4-phosphate [RHEA:49588]
